Tetrahydrofolate biosynthesis in Lepidopterella palustris CBS 459.81

Class: Cofactor biosynthesis. Proteins placed by automatic annotation (unreviewed entries).

Sub-pathway: 4-aminobenzoate from chorismate
Step 1 of 2: aminodeoxychorismate synthase (EC 2.6.1.85). Genes: K432DRAFT_359787 (A0A8E2E3R5), K432DRAFT_435293 (A0A8E2JEZ2)
  chorismate + L-glutamine = 4-amino-4-deoxychorismate + L-glutamate [RHEA:11672]

Sub-pathway: 7,8-dihydrofolate from 2-amino-4-hydroxy-6-hydroxymethyl-7,8-dihydropteridine diphosphate and 4-aminobenzoate
Step 1 of 2: dihydropteroate synthase (EC 2.5.1.15); 2-amino-4-hydroxy-6-hydroxymethyldihydropteridine diphosphokinase (EC 2.7.6.3); dihydroneopterin aldolase (EC 4.1.2.25). Genes: K432DRAFT_285626 (A0A8E2ELM1)
  (7,8-dihydropterin-6-yl)methyl diphosphate + 4-aminobenzoate = 7,8-dihydropteroate + diphosphate [RHEA:19949]
  6-hydroxymethyl-7,8-dihydropterin + ATP = (7,8-dihydropterin-6-yl)methyl diphosphate + AMP + H(+) [RHEA:11412]
  7,8-dihydroneopterin = 6-hydroxymethyl-7,8-dihydropterin + glycolaldehyde [RHEA:10540]

Not placed at a step:
Other members. Genes: K432DRAFT_386900 (A0A8E2DZ72)
